Glycolysis in Nitratifractor salsuginis DSM 16511

Genome GCF_000186245.1 (Campylobacterota); 11 of 18 orthologous groups present.

- Pgi, Glucose-6-phosphate isomerase (COG0166; EC 5.3.1.9): NITSA_RS05125 (WP_013553959.1, 417 aa)
  alpha-D-glucose 6-phosphate = beta-D-fructose 6-phosphate
- PfkA, 6-phosphofructokinase, ATP- or PPi-dependent (COG0205; EC 2.7.1.11;EC 2.7.1.90): NITSA_RS05135 (WP_013553961.1, 319 aa)
  beta-D-fructose 6-phosphate + ATP = beta-D-fructose 1,6-bisphosphate + ADP + H(+); beta-D-fructose 6-phosphate + diphosphate = beta-D-fructose 1,6-bisphosphate + phosphate + H(+)
- Fba, Fructose bisphosphate aldolase, class II (COG0191; EC 4.1.2.13): NITSA_RS06920 (WP_013554306.1, 359 aa)
  beta-D-fructose 1,6-bisphosphate = D-glyceraldehyde 3-phosphate + dihydroxyacetone phosphate
- FbaB, Fructose bisphosphate aldolase, class IA (COG1830; EC 4.1.2.13): NITSA_RS04935 (WP_013553922.1, 305 aa)
  beta-D-fructose 1,6-bisphosphate = D-glyceraldehyde 3-phosphate + dihydroxyacetone phosphate
- TpiA, Triosephosphate isomerase (COG0149; EC 5.3.1.1): NITSA_RS00985 (WP_013553157.1, 235 aa)
  D-glyceraldehyde 3-phosphate = dihydroxyacetone phosphate
- GapA, Glyceraldehyde-3-phosphate dehydrogenase (COG0057; EC 1.2.1.12): NITSA_RS07425 (WP_013554402.1, 337 aa)
  D-glyceraldehyde 3-phosphate + phosphate + NAD(+) = (2R)-3-phospho-glyceroyl phosphate + NADH + H(+)
- Pgk, 3-phosphoglycerate kinase (COG0126; EC 2.7.2.3): NITSA_RS00980 (WP_013553156.1, 402 aa)
  (2R)-3-phosphoglycerate + ATP = (2R)-3-phospho-glyceroyl phosphate + ADP
- GpmA, Phosphoglycerate mutase, BPG-dependent (COG0588; EC 5.4.2.11): NITSA_RS05060 (WP_013553947.1, 229 aa)
  (2R)-2-phosphoglycerate = (2R)-3-phosphoglycerate
- GpmI, Phosphoglycerate mutase, BPG-independent (COG0696; EC 5.4.2.12): NITSA_RS02495 (WP_013553454.1, 499 aa)
  (2R)-2-phosphoglycerate = (2R)-3-phosphoglycerate
- Eno, Enolase (COG0148; EC 4.2.1.11): NITSA_RS01035 (WP_013553167.1, 423 aa), NITSA_RS04955 (WP_013553926.1, 425 aa)
  (2R)-2-phosphoglycerate = phosphoenolpyruvate + H2O
- PykF, Pyruvate kinase (COG0469; EC 2.7.1.40): NITSA_RS09635 (WP_013554842.1, 490 aa)
  pyruvate + ATP = phosphoenolpyruvate + ADP + H(+)
Not found in this genome: Glk (COG0837), Hxk (COG5026), OxdD (COG2140), RbsK (COG0524), Pfk2 (COG4809), Fba1 (COG3588), ApgM (COG3635)
